Organism: Homo sapiens
Evidence: text mining, prediction, high-throughput screens or automatic expansion of pathway diagrams; not curated as such by hand

Text-mined or predicted regulation:
- NFKB1 complex induces transcription of [this gene product] [ExTRI; PMID 10747961]
- NFKB1+NFKB2 complex induces transcription of [this gene product] [ExTRI; PMID 10747961]
- NFKB1+REL complex induces transcription of [this gene product] [ExTRI; PMID 10747961]
- NFKB1+RELA complex induces transcription of [this gene product] [ExTRI; PMID 10747961]
- NFKB1+RELB complex induces transcription of [this gene product] [ExTRI; PMID 10747961]
- NFKB2 complex induces transcription of [this gene product] [ExTRI; PMID 10747961]
- NFKB2+REL complex induces transcription of [this gene product] [ExTRI; PMID 10747961]
- NFKB2+RELA complex induces transcription of [this gene product] [ExTRI; PMID 10747961]
- NFKB2+RELB complex induces transcription of [this gene product] [ExTRI; PMID 10747961]
- REL complex induces transcription of [this gene product] [ExTRI; PMID 10747961]
- RELA complex induces transcription of [this gene product] [ExTRI; PMID 10747961]
- RELA+RELB complex induces transcription of [this gene product] [ExTRI; PMID 10747961]
- RELB complex induces transcription of [this gene product] [ExTRI; PMID 10747961]
- REL+RELA complex induces transcription of [this gene product] [ExTRI; PMID 10747961]
- REL+RELB complex induces transcription of [this gene product] [ExTRI; PMID 10747961]
- Transcription factors without a cited paper, each regulates transcription of [this gene product]: E2F1 [ENCODE-proximal]; E2F4, EGR1, ETS1, FOS, FOXA1, GATA2, GATA3, HNF4A, MITF, PRDM14, TFAP2C [PAZAR, DoRothEA confidence D]

Target: HACD3
Identifier: Q9P035
Protein name: Very-long-chain (3R)-3-hydroxyacyl-CoA dehydratase 3